Organism: Punica granatum
Source: MapMan bin assignment (PLAZA 5.0)

Genes assigned to this bin (24):
PGR004G0267, PGR004G1429, PGR004G2249, PGR004G2385, PGR031G0769, PGR031G3399, PGR042G0474, PGR042G3463, PGR044G0221, PGR044G1285, PGR083G0164, PGR083G1090, PGR083G2569, PGR102G0436, PGR102G1530, PGR102G1779, PGR102G2210, PGR119G0672, PGR119G1373, PGR119G1537, PGR119G1675, PGR119G1977, PGR142G0040, PGR142G3096

MapMan bin: Protein homeostasis > ubiquitin-proteasome system > ubiquitin-fold protein conjugation > ubiquitin conjugation (ubiquitylation) > ubiquitin-ligase E3 activities > U-Box E3 ligase activities > group-II ligase
Identifier: 19.2.2.1.4.2.1
Parent bin: Protein homeostasis > ubiquitin-proteasome system > ubiquitin-fold protein conjugation > ubiquitin conjugation (ubiquitylation) > ubiquitin-ligase E3 activities > U-Box E3 ligase activities
